Organism: Rattus norvegicus (translated from human by orthology)

Regulation collected from pathway and interaction resources:
- Il18 activates [this gene product] [CellTalkDB, DLRP, EMBRACE, Fantom5, Guide2Pharma, HINT, HPMR, HPRD, InnateDB, Kirouac2010, Lit-BM-17, Ramilowski2015, SIGNOR, STRING, UniProt, Wang, connectomeDB2020, iTALK, scConnect; PMID 9325300, 12096920, 25261253, 25500532, 11046021, 9792649]
- Signalling regulators without a cited paper, each activates [this gene product]: F7FAC1, Jun [Wang]
- Foxp3 regulates transcription of [this gene product] [HTRIdb; PMID 20554955]
- Binding partners, no direction known: Il18rap [HINT, HPMR, Wang; PMID 25500532, 9792649]

Target: Il18r1
Identifier: A0A8I6A1C2